Trehalose biosynthesis in Natronococcus occultus SP4

Class: Glycan biosynthesis. Proteins placed by automatic annotation (unreviewed entries).

Member: trehalose-phosphatase (EC 3.1.3.12). Genes: Natoc_3237 (L0K347)
  alpha,alpha-trehalose 6-phosphate + H2O = alpha,alpha-trehalose + phosphate [RHEA:23420]
